Protein biosynthesis > ribosome biogenesis > large ribosomal subunit (LSU) > LSU proteome > component RPL34
Arabidopsis thaliana, MapMan bin assignment (PLAZA 5.0)

Identifier: 17.1.2.1.34
Parent bin: Protein biosynthesis > ribosome biogenesis > large ribosomal subunit (LSU) > LSU proteome

Genes assigned to this bin (3):
- AT1G26880 (Ribosomal protein L34e superfamily protein)
- AT3G28900 (Ribosomal protein L34e superfamily protein)
- RPL34 (ribosomal protein L34)
